L-arginine degradation via AST pathway in Algimonas arctica

Class: Amino-acid degradation. Proteins placed by automatic annotation (unreviewed entries).

Sub-pathway: L-glutamate and succinate from L-arginine
Step 2 of 5: N-succinylarginine dihydrolase (EC 3.5.3.23). Genes: astB (GCM10009069_11400, A0A8J3CQ16)
  N(2)-succinyl-L-arginine + 2 H2O + 2 H(+) = N(2)-succinyl-L-ornithine + 2 NH4(+) + CO2 [RHEA:19533]
